Urea degradation in Suillus luteus UH-Slu-Lm8-n1

Class: Nitrogen metabolism. Proteins placed by automatic annotation (unreviewed entries).

Sub-pathway: CO(2) and NH(3) from urea (urease route)
Step 1 of 1: urease (EC 3.5.1.5). Genes: CY34DRAFT_810329 (A0A0D0AH69)
  urea + 2 H2O + H(+) = hydrogencarbonate + 2 NH4(+) [RHEA:20557]
